PRKCI
Organism: Homo sapiens

Predicted complexes listed under this subunit:
ZNF3, PRKCI [hu.MAP3]
PRKCI, LLGL2, PARD6A [hu.MAP]
ZNF3, PRKCI, PARD6A [hu.MAP3]
PRKCI, PRKCZ, PARD6B [hu.MAP2]
NIPSNAP2, ZNF3, PRKCI, PRKCZ, LLGL1, PARD6G, PARD6B, PARD6A [hu.MAP3]